One subsystem of AGORA2 Clostridium saccharogumia DSM 17460, a genome-scale metabolic model of Clostridium saccharogumia DSM 17460, version 2.01: 12 reactions and 26 genes.

- N,N-diacetylchitobiose + Water <=> 2 N-acetyl-D-glucosamine in the cytosol. Hexosaminidase (EC 3.2.1.52), encoded by g.240337.CDS.2760 or g.240337.CDS.2247 or g.240337.CDS.1034 or g.240337.CDS.2022 or g.240337.CDS.208 or g.240337.CDS.2404 or g.240337.CDS.246 or g.240337.CDS.32 or g.240337.CDS.2775 or g.240337.CDS.616 or g.240337.CDS.2119 or g.240337.CDS.1250 or g.240337.CDS.2205.
- N-acetyl-D-mannosamine 6-phosphate(2-) <=> N-acetyl-D-glucosamine 6-phosphate(2-) in the cytosol. N-acetylmannosamine 6-phosphate epimerase (EC 5.1.3.9), encoded by g.240337.CDS.405 or g.240337.CDS.762.
- N-acetyl-D-glucosamine 6-phosphate(2-) <=> N-Acetyl-D-glucosamine 1-phosphate in the cytosol. Phosphoacetylglucosamine Mutase (EC 5.4.2.3), encoded by g.240337.CDS.248.
- N-Acetyl-D-glucosamine 1-phosphate + proton + UTP => Diphosphate + UDP-N-acetyl-alpha-D-glucosamine(2-) in the cytosol. UDP-N-Acetylglucosamine Diphosphorylase (EC 2.7.7.23), encoded by (g.240337.CDS.24 and g.240337.CDS.24) or g.240337.CDS.225.
- UDP-N-acetyl-alpha-D-glucosamine(2-) <=> UDP-N-acetyl-D-mannosamine in the cytosol. UDP-N-acetylglucosamine 2-epimerase (EC 5.1.3.14), encoded by g.240337.CDS.1678 or g.240337.CDS.2153.
- UDP-N-acetyl-D-mannosamine + Undecaprenyl diphospho N-acetyl-glucosamine <=> N-Acetyl-beta-D-mannosaminyl-1,4-N-acetyl-D- glucosaminyldiphosphoundecaprenol + proton + UDP in the cytosol. beta-1,4-N-acetylmannosaminyltransferase (EC 2.4.1.187), no gene assigned.
- Water + UDP-N-acetyl-alpha-D-glucosamine(2-) <=> N-acetyl-D-mannosamine + proton + UDP in the cytosol. UDP-N-acetyl-D-glucosamine 2-epimerase (Hydrolysis) (EC 3.2.1.183, 5.1.3.14, 5.1.3.7), encoded by g.240337.CDS.2153 or g.240337.CDS.1678.
- UDP-N-acetyl-alpha-D-glucosamine(2-) <=> UDP-N-acetyl-D-galactosamine(2-) in the cytosol. UDP-N-Acetylglucosamine 4-Epimerase (EC 5.1.3.7), encoded by g.240337.CDS.2663 or g.240337.CDS.1456.
- Phosphoenolpyruvate + UDP-N-acetyl-alpha-D-glucosamine(2-) <=> hydrogenphosphate + UDP-N-acetyl-3-O-(1-carboxyvinyl)-D-glucosamine in the cytosol. UDP-N-acetylglucosamine 1-carboxyvinyltransferase (EC 2.5.1.7), encoded by g.240337.CDS.885.
- N-acetyl-D-glucosamine 6-phosphate(2-) + Water => Acetate + D-Glucosamine 6-phosphate in the cytosol. N-Acetylglucosamine-6-Phosphate Deacetylase (EC 3.5.1.25), encoded by g.240337.CDS.815.
- D-Glucosamine 6-phosphate + Water => D-Fructose 6-phosphate + Ammonium in the cytosol. Glucosamine-6-Phosphate Deaminase (EC 3.5.99.6), encoded by g.240337.CDS.1698.
- D-Fructose 6-phosphate + L-glutamine => D-Glucosamine 6-phosphate + L-glutamate in the cytosol. Glutamine-Fructose-6-Phosphate Transaminase (EC 2.6.1.16), encoded by g.240337.CDS.1848.

Genes: g.240337.CDS.248, g.240337.CDS.815, g.240337.CDS.2760, g.240337.CDS.2247, g.240337.CDS.1034, g.240337.CDS.2022, g.240337.CDS.208, g.240337.CDS.2404, g.240337.CDS.246, g.240337.CDS.32, g.240337.CDS.2775, g.240337.CDS.616, g.240337.CDS.2119, g.240337.CDS.1250, g.240337.CDS.2205, g.240337.CDS.405, g.240337.CDS.762, g.240337.CDS.1698, g.240337.CDS.1848, g.240337.CDS.1678, g.240337.CDS.2153, g.240337.CDS.2663, g.240337.CDS.1456, g.240337.CDS.885, g.240337.CDS.24, g.240337.CDS.225

Subsystem: Aminosugar metabolism